# Protein biosynthesis > organelle machinery > plastidial ribosome > large ribosomal subunit proteome > component psRPL15

Organism: Lotus japonicus
Source: MapMan bin assignment (PLAZA 5.0)

Genes assigned to this bin (1):
- Lj5g0002032

Identifier: 17.7.2.1.13
Parent bin: Protein biosynthesis > organelle machinery > plastidial ribosome > large ribosomal subunit proteome
